KBase model GCF_000172995.2: Methane metabolism
Organism: Halogeometricum borinquense DSM 11551
4 reactions and 4 genes.
The model file names no subsystems; reactions are grouped by the subsystem or pathway that their identifiers have in BiGG, VMH, KEGG or MetaCyc, so a group may be only a fragment of its pathway.

- H2O + D-fructose-1,6-bisphosphate => Phosphate + D-fructose-6-phosphate in the cytosol. D-Fructose-1,6-bisphosphate 1-phosphohydrolase (EC 3.1.3.11), encoded by HBOR_RS08640.
- D-fructose-1,6-bisphosphate <=> Glycerone-phosphate + Glyceraldehyde3-phosphate in the cytosol. D-fructose-1,6-bisphosphate D-glyceraldehyde-3-phosphate-lyase (glycerone-phosphate-forming) (EC 4.1.2.13), encoded by fba [HBOR_RS08385].
- Reduced coenzyme F420 + 5,10-Methylenetetrahydromethanopterin <=> Coenzyme F420 + 5-Methyl-H4MPT in the cytosol. 5,10-Methylenetetrahydromethanopterin:coenzyme-F420 oxidoreductase (EC 1.5.98.2, 1.5.99.11), encoded by HBOR_RS02570.
- H2O + 5,10-Methenyltetrahydromethanopterin <=> H+ + 5-Formyl-H4MPT in the cytosol. 5,10-Methenyltetrahydromethanopterin 10-hydrolase (decyclizing) (EC 3.5.4.27), encoded by mch [HBOR_RS04885].

Genes: HBOR_RS08640, fba, HBOR_RS02570, mch